UMP biosynthesis via de novo pathway in Bacillus zhangzhouensis

Class: Pyrimidine metabolism. Proteins placed by automatic annotation (unreviewed entries).

Sub-pathway: (S)-dihydroorotate from bicarbonate
Step 1 of 3: carbamoyl-phosphate synthase (glutamine-hydrolyzing) (EC 6.3.5.5); glutaminase (EC 3.5.1.2). Genes: carA (BA70_05275, A0A081L9H5), carA (BA70_07555, A0A081LF95)
  hydrogencarbonate + L-glutamine + 2 ATP + H2O = carbamoyl phosphate + L-glutamate + 2 ADP + phosphate + 2 H(+) [RHEA:18633]
  L-glutamine + H2O = L-glutamate + NH4(+) [RHEA:15889]
Step 1 of 3: carbamoyl-phosphate synthase (glutamine-hydrolyzing) (EC 6.3.5.5); carbamoyl-phosphate synthase (ammonia) (EC 6.3.4.16). Genes: carB (BA70_05270, A0A081L9H4), carB (BA70_07550, A0A081LF94)
  hydrogencarbonate + L-glutamine + 2 ATP + H2O = carbamoyl phosphate + L-glutamate + 2 ADP + phosphate + 2 H(+) [RHEA:18633]
  hydrogencarbonate + NH4(+) + 2 ATP = carbamoyl phosphate + 2 ADP + phosphate + 2 H(+) [RHEA:18029]
Step 2 of 3: aspartate carbamoyltransferase (EC 2.1.3.2). Genes: pyrB (BA70_07565, A0A081LF97)
  carbamoyl phosphate + L-aspartate = N-carbamoyl-L-aspartate + phosphate + H(+) [RHEA:20013]
Step 3 of 3: dihydroorotase (EC 3.5.2.3). Genes: pyrC (BA70_07560, A0A081LF96)
  (S)-dihydroorotate + H2O = N-carbamoyl-L-aspartate + H(+) [RHEA:24296]

Sub-pathway: orotate from (S)-dihydroorotate (NAD(+) route)
Step 1 of 1: dihydroorotate dehydrogenase (NAD(+)) (EC 1.3.1.14). Genes: pyrD (BA70_07540, A0A081LF92)
  (S)-dihydroorotate + NAD(+) = orotate + NADH + H(+) [RHEA:13513]
  (S)-dihydroorotate + A = orotate + AH2 [RHEA:18073]

Sub-pathway: UMP from orotate
Step 1 of 2: orotate phosphoribosyltransferase (EC 2.4.2.10). Genes: pyrE (BA70_07530, A0A081LF90)
  orotidine 5'-phosphate + diphosphate = orotate + 5-phospho-alpha-D-ribose 1-diphosphate [RHEA:10380]
Step 2 of 2: orotidine-5'-phosphate decarboxylase (EC 4.1.1.23). Genes: pyrF (BA70_07535, A0A081LF91)
  orotidine 5'-phosphate + H(+) = UMP + CO2 [RHEA:11596]

Not placed at a step:
Other members. Genes: pyrK (BA70_07545, A0A081LF93)
